Tetrahydrobiopterin biosynthesis in Emiliania huxleyi CCMP1516

Class: Cofactor biosynthesis. Proteins placed by automatic annotation (unreviewed entries).

Other members. Genes: EMIHUDRAFT_258692 (A0A0D3I6I3), EMIHUDRAFT_205999 (A0A0D3JQP7)
